Arginine biosynthesis in Sulfuriflexus mobilis aks1

Genome GCF_003967195.1 (Gammaproteobacteria); 11 of 12 orthologous groups present.

- ArgA, N-acetylglutamate synthase (COG1246; EC 2.3.1.1): EL386_RS11345 (WP_126456298.1, 441 aa)
  L-glutamate + acetyl-CoA = N-acetyl-L-glutamate + CoA + H(+)
- ArgJ, Glutamate N-acetyltransferase (ornithine transacetylase) (COG1364; EC 2.3.1.1;EC 2.3.1.35): EL386_RS03650 (WP_126453534.1, 406 aa)
  L-glutamate + acetyl-CoA = N-acetyl-L-glutamate + CoA + H(+); N(2)-acetyl-L-ornithine + L-glutamate = N-acetyl-L-glutamate + L-ornithine
- ArgB, N-acetylglutamate kinase (COG0548; EC 2.7.2.8): EL386_RS01375 (WP_126452545.1, 297 aa), EL386_RS11345 (WP_126456298.1, 441 aa)
  N-acetyl-L-glutamate + ATP = N-acetyl-L-glutamyl 5-phosphate + ADP
- ArgC, N-acetyl-gamma-glutamylphosphate reductase (COG0002; EC 1.2.1.38): EL386_RS12975 (WP_126456653.1, 343 aa)
  N-acetyl-L-glutamate 5-semialdehyde + phosphate + NADP(+) = N-acetyl-L-glutamyl 5-phosphate + NADPH + H(+)
- ArgD, Acetylornithine aminotransferase (COG4992; EC 2.6.1.11;EC 2.6.1.17): EL386_RS11120 (WP_126457340.1, 398 aa)
  N(2)-acetyl-L-ornithine + 2-oxoglutarate = N-acetyl-L-glutamate 5-semialdehyde + L-glutamate; N-succinyl-(2S,6S)-2,6-diaminopimelate + 2-oxoglutarate = (S)-2-succinylamino-6-oxoheptanedioate + L-glutamate
- ArgE, Acetylornithine deacetylase (COG0624; EC 3.5.1.16): EL386_RS05555 (WP_126454237.1, 377 aa), EL386_RS07930 (WP_126455078.1, 387 aa)
  N(2)-acetyl-L-ornithine + H2O = L-ornithine + acetate
- CarA, Carbamoylphosphate synthase small subunit (COG0505; EC 6.3.5.5): EL386_RS06515 (WP_126454583.1, 376 aa)
  hydrogencarbonate + L-glutamine + 2 ATP + H2O = carbamoyl phosphate + L-glutamate + 2 ADP + phosphate + 2 H(+)
- CarB, Carbamoylphosphate synthase large subunit (COG0458; EC 6.3.5.5): EL386_RS06520 (WP_126454585.1, 1077 aa), EL386_RS13865 (WP_126456818.1, 371 aa)
  hydrogencarbonate + L-glutamine + 2 ATP + H2O = carbamoyl phosphate + L-glutamate + 2 ADP + phosphate + 2 H(+)
- ArgF, Ornithine carbamoyltransferase (COG0078; EC 2.1.3.3): EL386_RS11125 (WP_126456214.1, 301 aa)
  carbamoyl phosphate + L-ornithine = L-citrulline + phosphate + H(+)
- ArgG, Argininosuccinate synthase (COG0137; EC 6.3.4.5): EL386_RS04515 (WP_126453851.1, 406 aa)
  L-citrulline + L-aspartate + ATP = 2-(N(omega)-L-arginino)succinate + AMP + diphosphate + H(+)
- ArgH, Argininosuccinate lyase (COG0165; EC 4.3.2.1): EL386_RS15345 (WP_126457102.1, 462 aa)
  2-(N(omega)-L-arginino)succinate = fumarate + L-arginine
Not found in this genome: ArgD (COG0160)
